Organism: Roseivivax halodurans JCM 10272. Proteins placed by automatic annotation (unreviewed entries).

Sub-pathway: nicotinate D-ribonucleotide from nicotinate
Step 1 of 1: nicotinate phosphoribosyltransferase (EC 6.3.4.21). Genes: pncB (OCH239_11405, X7EKV9)
  5-phospho-alpha-D-ribose 1-diphosphate + nicotinate + ATP + H2O = nicotinate beta-D-ribonucleotide + ADP + phosphate + diphosphate [RHEA:36163]

Sub-pathway: deamido-NAD(+) from nicotinate D-ribonucleotide
Step 1 of 1: nicotinate-nucleotide adenylyltransferase (EC 2.7.7.18). Genes: nadD (OCH239_07395, X7EIR2)
  nicotinate beta-D-ribonucleotide + ATP + H(+) = deamido-NAD(+) + diphosphate [RHEA:22860]

Sub-pathway: NAD(+) from deamido-NAD(+) (L-Gln route)
Step 1 of 1: NAD(+) synthase (glutamine-hydrolyzing) (EC 6.3.5.1). Genes: nadE (OCH239_18235, X7EH04)
  deamido-NAD(+) + L-glutamine + ATP + H2O = L-glutamate + AMP + diphosphate + NAD(+) + H(+) [RHEA:24384]

Sub-pathway: quinolinate from L-kynurenine
Step 2 of 3: kynureninase (EC 3.7.1.3). Genes: kynU (OCH239_09625, X7EEI0)
  3-hydroxy-L-kynurenine + H2O = 3-hydroxyanthranilate + L-alanine + H(+) [RHEA:25143]
  L-kynurenine + H2O = anthranilate + L-alanine + H(+) [RHEA:16813]

Pathway: NAD(+) biosynthesis (cofactor biosynthesis) in Roseivivax halodurans JCM 10272.
